Organism: Ramlibacter montanisoli. Proteins placed by automatic annotation (unreviewed entries).

Sub-pathway: chorismate from D-erythrose 4-phosphate and phosphoenolpyruvate
Step 1 of 7: 3-deoxy-7-phosphoheptulonate synthase (EC 2.5.1.54). Genes: HK415_01575 (A0A849K9F7), HK415_13995 (A0A849KHB8)
  D-erythrose 4-phosphate + phosphoenolpyruvate + H2O = 7-phospho-2-dehydro-3-deoxy-D-arabino-heptonate + phosphate [RHEA:14717]
Step 2 of 7: 3-dehydroquinate synthase (EC 4.2.3.4). Genes: aroB (HK415_15150, A0A849KQW1)
  7-phospho-2-dehydro-3-deoxy-D-arabino-heptonate = 3-dehydroquinate + phosphate [RHEA:21968]
Step 3 of 7: 3-dehydroquinate dehydratase (EC 4.2.1.10). Genes: aroQ (HK415_09775, A0A849K4M9), aroD (HK415_03595, A0A849K7Q0), aroQ (HK415_09755, A0A849KNM6)
  3-dehydroquinate = 3-dehydroshikimate + H2O [RHEA:21096]
Step 6 of 7: 3-phosphoshikimate 1-carboxyvinyltransferase (EC 2.5.1.19). Genes: aroA (HK415_11765, A0A849KFG9)
  3-phosphoshikimate + phosphoenolpyruvate = 5-O-(1-carboxyvinyl)-3-phosphoshikimate + phosphate [RHEA:21256]

Pathway: chorismate biosynthesis (metabolic intermediate biosynthesis) in Ramlibacter montanisoli.
